MapMan bin: Cell wall organisation > pectin > rhamnogalacturonan II > biosynthesis
Species: Oropetium thomaeum
Database: MapMan bin assignment (PLAZA 5.0)
Identifier: 21.3.3.1
Parent bin: Cell wall organisation > pectin > rhamnogalacturonan II
Child terms with annotated genes: Cell wall organisation > pectin > rhamnogalacturonan II > biosynthesis > 1,3-alpha-D-xylosyltransferase (1); Cell wall organisation > pectin > rhamnogalacturonan II > biosynthesis > 2-keto-3-deoxymanno-octulosonic acid (KDO) biosynthesis (4)

Cell wall organisation > pectin > rhamnogalacturonan II > biosynthesis > 1,3-alpha-D-xylosyltransferase (1):
Ot_Chr5_g27232

Cell wall organisation > pectin > rhamnogalacturonan II > biosynthesis > 2-keto-3-deoxymanno-octulosonic acid (KDO) biosynthesis (4):
Ot_Chr9_g13776 Ot_Chr5_g03899 Ot_Chr1_g14388 Ot_Chr2_g10710
